Pathway: Glycosphingolipid biosynthesis - globo and isoglobo series - Augochlora pura
KEGG pathway apur00603
Organism: Augochlora pura (Eukaryotes > Animals > Insects > Hymenoptera)
The steps and any description are KEGG's general ones. This genome's genes are matched to them by orthology.
Only part of this genome's gene assignments is listed here.
Class: Metabolism > Glycan biosynthesis and metabolism

[Reactions]
- Galactosylgloboside => Globo-H. GDP-L-fucose + Galactosylgloboside <=> GDP + Globo-H (R05968, EC 2.4.1.69). Catalysed by galactoside 2-L-fucosyltransferase 1/2: 144478669.
